Gluconeogenesis in Phialophora macrospora

Class: Carbohydrate biosynthesis. Proteins placed by automatic annotation (unreviewed entries).

Member: triose-phosphate isomerase (EC 5.3.1.1). Genes: PV04_09505 (A0A0D2FCM1), PV04_05729 (A0A0D2FEC0)
  D-glyceraldehyde 3-phosphate = dihydroxyacetone phosphate [RHEA:18585]
Member: phosphoenolpyruvate carboxykinase (ATP) (EC 4.1.1.49). Genes: PV04_01614 (A0A0D2D7J4)
  oxaloacetate + ATP = phosphoenolpyruvate + ADP + CO2 [RHEA:18617]
Member: pyruvate carboxylase (EC 6.4.1.1). Genes: PV04_00136 (A0A0D2GHX9)
  hydrogencarbonate + pyruvate + ATP = oxaloacetate + ADP + phosphate + H(+) [RHEA:20844]
